A KEGG organism pathway
Organism: Sitophilus oryzae (rice weevil) (Eukaryotes > Animals > Insects > Coleoptera)
The steps and any description are KEGG's general ones. This genome's genes are matched to them by orthology.

Interactions and regulation (reference wiring, genes placed by orthology)
* Key: -> activation, -| inhibition, => induced expression, =| repressed expression, --- binding, -+- dissociation, ..> indirect effect, -/- lost interaction, ... state change.
* Acetylcholine -> mAChR-B/mAChR-A/mAChR-C
* Dopamine -> Dop1R1/Dop2R/115881952 [DRD1N]
* IT -> ITR
* Calcitonin -> 115881333 [CALCRL]
* 115881542 [LYPD6B] -> 115890290 [CHRNA2]
* N-Acetylaspartylglutamate -> Nmdar1/Nmdar2/115890746 [GRIN3A]
* 4-Aminobutanoate -> Lcch3/Rdl/115878702 [GABRA]
* Acetylcholine -> 115890290 [CHRNA2]
* Serotonin -> 115876128 [HTR1] group (115876128 [HTR1], 115880760 [HTR1], 115884863 [HTR1], 115876255 [HTR2], 5-HT7)
* L-Glutamate -> Nmdar1 group (Nmdar1, Nmdar2, 115889934 [GRIA3], 115890746 [GRIN3A])
* L-Aspartate -> Nmdar1 group
* L-Cysteate -> Nmdar1 group
* L-Homocysteic acid -> Nmdar1 group
* Gpa2/Gpb5 -> 115884651 [TSHR]/115887937 [TSHR]
* Melatonin -> 115890080 [MTNR1A]
* Bombesin -> 115880886 [BRS3]/115881162 [BRS3]/115884523 [BRS3]
* L-Glutamate/L-Aspartate/L-Cysteate -> mGluR/115880860 [GRM5]
* Adenosine -> AdoR/115881777 [ADORA2A]
* 4-Aminobutanoate -> GABA-B-R2/GABA-B-R1/GABA-B-R3
* Progesterone -> 115891751 [PGRMC1_2]
* Progesterone -> 115891751 [PGRMC1_2]

Genes
* mAChR-B (115882854): muscarinic acetylcholine receptor M2 [K04131]
* mAChR-A (115885181): muscarinic acetylcholine receptor DM1 [K04131]
* mAChR-C (115880591): 5-hydroxytryptamine receptor 1A [K04134]
* Dop1R1 (115878033): dopamine receptor 1-like [K04144]
* Dop2R (115889710): dopamine D2-like receptor [K04145]
* 115881952: dopamine receptor 2-like isoform X1 [K04148]
* 115876128: alpha-2B adrenergic receptor-like [K04153]
* 115880760: 5-hydroxytryptamine receptor-like [K04153]
* 115884863: 5-hydroxytryptamine receptor-like [K04153]
* 115876255: 5-hydroxytryptamine receptor 2C-like [K04157]
* 5-HT7 (115891851): 5-hydroxytryptamine receptor 1-like [K04163]
* 115880886: neuropeptide CCHamide-1 receptor-like [K04170]
* 115881162: neuropeptide CCHamide-1 receptor-like [K04170]
* 115884523: neuropeptide CCHamide-2 receptor-like [K04170]
* 115878305: cholecystokinin receptor-like [K04194]
* PKr-C (115882642): pyrokinin-1 receptor-like [K05052]
* 115882901: pyrokinin-1 receptor-like [K05052]
* CAPAr (115891040): neuropeptides capa receptor-like [K05052]
* 115887973: neuropeptide FF receptor 2-like isoform X1 [K08375]
* 115891752: neuropeptide SIFamide receptor-like [K08375]
* Ccapr1 (115874248): cardioacceleratory peptide receptor-like [K08376]
* Ccapr2 (115883009): cardioacceleratory peptide receptor-like [K08376]
* 115882289: gastrin/cholecystokinin type B receptor-like [K04239]
* 115883421: orexin receptor type 1-like [K04239]
* 115886641: uncharacterized protein LOC115886641 [K04217]
* 115881368: free fatty acid receptor 4-like [K04220]
* 115881345: tachykinin-like peptides receptor 86C [K04224]
* 115891350: tachykinin-like peptides receptor 99D [K04224]
* IT (115887974): oxytocin-neurophysin 1-like [K05242]
* ITR (115887926): oxytocin receptor-like isoform X1 [K04226]
* 115876929: trypsin-like [K01312; EC 3.4.21.4]
* 115877858: trypsin alpha-3-like [K01312; EC 3.4.21.4]
* 115878789: trypsin-1-like [K01312; EC 3.4.21.4]
* 115878793: trypsin-1-like [K01312; EC 3.4.21.4]
* 115879763: trypsin-3-like [K01312; EC 3.4.21.4]
* 115879791: trypsin-3-like [K01312; EC 3.4.21.4]
* 115879792: trypsin-1-like [K01312; EC 3.4.21.4]
* 115887822: glandular kallikrein-like [K01312; EC 3.4.21.4]
* 115888250: trypsin alpha-3-like [K01312; EC 3.4.21.4]
* 115889328: trypsin-2-like [K01312; EC 3.4.21.4]
* Gpa2 (115880245): thyrostimulin alpha-2 subunit [K25483]
* Gpb5 (115880250): thyrostimulin beta-5 subunit [K25484]
* 115884651: lutropin-choriogonadotropic hormone receptor-like [K04249]
* 115887937: lutropin-choriogonadotropic hormone receptor-like [K04249]
* 115881777: adenosine receptor A2b-like [K04266]
* AdoR (115886506): 5-hydroxytryptamine receptor 4 [K04266]
* 115890080: melatonin receptor type 1C-like [K04285]
* 115881333: calcitonin gene-related peptide type 1 receptor-like [K04577]
* 115877781: diuretic hormone receptor-like [K04579]
* 115886075: parathyroid hormone/parathyroid hormone-related peptide receptor-like isoform X1 [K04585]
* 115883925: secretin receptor-like isoform X1 [K04586]
* mGluR (115876690): metabotropic glutamate receptor [K04606]
* 115880860: metabotropic glutamate receptor 5-like isoform X1 [K04604]
* GABA-B-R2 (115888097): gamma-aminobutyric acid type B receptor subunit 2 isoform X1 [K04615]
* GABA-B-R1 (115890425): gamma-aminobutyric acid type B receptor subunit 1 [K04615]
* GABA-B-R3 (115890977): gamma-aminobutyric acid type B receptor subunit 2 [K04615]
* Nmdar1 (115885152): glutamate [NMDA] receptor subunit 1 isoform X1 [K05208]
* Nmdar2 (115889906): glutamate receptor ionotropic, NMDA 2B [K05210]
* 115890746: LOW QUALITY PROTEIN: uncharacterized protein LOC115890746 [K05213]
* 115878702: gamma-aminobutyric acid receptor subunit alpha-2 [K05175]
* Lcch3 (115878989): gamma-aminobutyric acid receptor subunit beta-like [K05181]
* Rdl (115889918): gamma-aminobutyric acid receptor subunit beta-like isoform X1 [K05181]
* 115881542: uncharacterized protein LOC115881542 [K25368]
* 115890290: neuronal acetylcholine receptor subunit alpha-7-like [K04804]
* 115889934: glutamate receptor 1-like isoform X1 [K05199]
* 115891751: membrane-associated progesterone receptor component 1-like [K17278]

This pathway is Neuroactive ligand-receptor interaction - Sitophilus oryzae (rice weevil).
KEGG pathway soy04080
Class: Environmental Information Processing > Signaling molecules and interaction
